A KEGG organism pathway
Organism: Zeus faber (John dory) (Eukaryotes > Animals > Fishes > Zeiformes)
Genes are placed on KEGG's reference pathway by orthology. The organism may not use every step.
Only part of this genome's gene assignments is listed here.

[Reactions]
- (1R,2S)-Naphthalene 1,2-oxide => (1R)-Hydroxy-(2R)-glutathionyl-1,2-dihydronaphthalene. (1R,2S)-Naphthalene 1,2-oxide + Glutathione <=> (1R)-Hydroxy-(2R)-glutathionyl-1,2-dihydronaphthalene (R07002, EC 2.5.1.18). Catalysed by glutathione S-transferase kappa 1: LOC307234093 (307234093).
- (1R,2S)-Naphthalene 1,2-oxide => 1,2-Dihydronaphthalene-1,2-diol. (1R,2S)-Naphthalene 1,2-oxide + H2O <=> 1,2-Dihydronaphthalene-1,2-diol (R07013, EC 3.3.2.9). Catalysed by microsomal epoxide hydrolase: ephx1 (307244607).
- (1S,2R)-Naphthalene 1,2-oxide => (1R)-Glutathionyl-(2R)-hydroxy-1,2-dihydronaphthalene. (1S,2R)-Naphthalene 1,2-oxide + Glutathione <=> (1R)-Glutathionyl-(2R)-hydroxy-1,2-dihydronaphthalene (R07003, EC 2.5.1.18). Catalysed by glutathione S-transferase kappa 1: LOC307234093.
- (1S,2R)-Naphthalene 1,2-oxide => (1S)-Hydroxy-(2S)-glutathionyl-1,2-dihydronaphthalene. (1S,2R)-Naphthalene 1,2-oxide + Glutathione <=> (1S)-Hydroxy-(2S)-glutathionyl-1,2-dihydronaphthalene (R07004, EC 2.5.1.18). Catalysed by glutathione S-transferase kappa 1: LOC307234093.
- (1S,2R)-Naphthalene 1,2-oxide => 1,2-Dihydronaphthalene-1,2-diol. (1S,2R)-Naphthalene 1,2-oxide + H2O <=> 1,2-Dihydronaphthalene-1,2-diol (R07014, EC 3.3.2.9). Catalysed by microsomal epoxide hydrolase: ephx1.
- 1-Nitronaphthalene-7,8-oxide => 1-Nitro-7-hydroxy-8-glutathionyl-7,8-dihydronaphthalene. 1-Nitronaphthalene-7,8-oxide + Glutathione <=> 1-Nitro-7-hydroxy-8-glutathionyl-7,8-dihydronaphthalene (R07023, EC 2.5.1.18). Catalysed by glutathione S-transferase kappa 1: LOC307234093.
- 1-Nitronaphthalene-7,8-oxide => 1-Nitro-7-glutathionyl-8-hydroxy-7,8-dihydronaphthalene. 1-Nitronaphthalene-7,8-oxide + Glutathione <=> 1-Nitro-7-glutathionyl-8-hydroxy-7,8-dihydronaphthalene (R07024, EC 2.5.1.18). Catalysed by glutathione S-transferase kappa 1: LOC307234093.
- 1-Nitronaphthalene-5,6-oxide => 1-Nitro-5-hydroxy-6-glutathionyl-5,6-dihydronaphthalene. 1-Nitronaphthalene-5,6-oxide + Glutathione <=> 1-Nitro-5-hydroxy-6-glutathionyl-5,6-dihydronaphthalene (R07025, EC 2.5.1.18). Catalysed by glutathione S-transferase kappa 1: LOC307234093.
- 1-Nitronaphthalene-5,6-oxide => 1-Nitro-5-glutathionyl-6-hydroxy-5,6-dihydronaphthalene. 1-Nitronaphthalene-5,6-oxide + Glutathione <=> 1-Nitro-5-glutathionyl-6-hydroxy-5,6-dihydronaphthalene (R07026, EC 2.5.1.18). Catalysed by glutathione S-transferase kappa 1: LOC307234093.
- 1-Nitronaphthalene-5,6-oxide => 1-Nitro-5,6-dihydroxy-dihydronaphthalene. 1-Nitronaphthalene-5,6-oxide + H2O <=> 1-Nitro-5,6-dihydroxy-dihydronaphthalene (R07027, EC 3.3.2.9). Catalysed by microsomal epoxide hydrolase: ephx1.
- Bromobenzene-3,4-oxide => 3,4-Dihydro-3-hydroxy-4-S-glutathionyl bromobenzene. Bromobenzene-3,4-oxide + Glutathione <=> 3,4-Dihydro-3-hydroxy-4-S-glutathionyl bromobenzene (R07069, EC 2.5.1.18). Catalysed by glutathione S-transferase kappa 1: LOC307234093.
- Bromobenzene-3,4-oxide => Bromobenzene-3,4-dihydrodiol. Bromobenzene-3,4-oxide + H2O <=> Bromobenzene-3,4-dihydrodiol (R07071, EC 3.3.2.9). Catalysed by microsomal epoxide hydrolase: ephx1.
- Bromobenzene-2,3-oxide => 2,3-Dihydro-2-S-glutathionyl-3-hydroxy bromobenzene. Bromobenzene-2,3-oxide + Glutathione <=> 2,3-Dihydro-2-S-glutathionyl-3-hydroxy bromobenzene (R07070, EC 2.5.1.18). Catalysed by glutathione S-transferase kappa 1: LOC307234093.
- Bromobenzene-2,3-oxide => Bromobenzene-2,3-dihydrodiol. Bromobenzene-2,3-oxide + H2O <=> Bromobenzene-2,3-dihydrodiol (R07072, EC 3.3.2.9). Catalysed by microsomal epoxide hydrolase: ephx1.
- Benzo[a]pyrene-7,8-oxide => Benzo[a]pyrene-7,8-dihydrodiol. Benzo[a]pyrene-7,8-oxide + H2O <=> Benzo[a]pyrene-7,8-dihydrodiol (R07082, EC 3.3.2.9). Catalysed by microsomal epoxide hydrolase: ephx1.
- Benzo[a]pyrene-7,8-dihydrodiol => 7,8-Dihydro-7-hydroxy-8-S-glutathionyl-benzo[a]pyrene. Benzo[a]pyrene-7,8-dihydrodiol + Glutathione <=> 7,8-Dihydro-7-hydroxy-8-S-glutathionyl-benzo[a]pyrene + H2O (R07084, EC 2.5.1.18). Catalysed by glutathione S-transferase kappa 1: LOC307234093.
- Benzo[a]pyrene-4,5-oxide => 4,5-Dihydro-4-hydroxy-5-S-glutathionyl-benzo[a]pyrene. Benzo[a]pyrene-4,5-oxide + Glutathione <=> 4,5-Dihydro-4-hydroxy-5-S-glutathionyl-benzo[a]pyrene (R07083, EC 2.5.1.18). Catalysed by glutathione S-transferase kappa 1: LOC307234093.
- 2,2-Dichloroacetaldehyde => S-(2,2-Dichloro-1-hydroxy)ethyl glutathione. 2,2-Dichloroacetaldehyde + Glutathione <=> S-(2,2-Dichloro-1-hydroxy)ethyl glutathione (R07091, EC 2.5.1.18). Catalysed by glutathione S-transferase kappa 1: LOC307234093.
- 1,1-Dichloroethylene epoxide => 2-(S-Glutathionyl)acetyl chloride. 1,1-Dichloroethylene epoxide + Glutathione <=> 2-(S-Glutathionyl)acetyl chloride + Hydrochloric acid (R07092, EC 2.5.1.18). Catalysed by glutathione S-transferase kappa 1: LOC307234093.
- 2-(S-Glutathionyl)acetyl chloride => 2-(S-Glutathionyl)acetyl glutathione. 2-(S-Glutathionyl)acetyl chloride + Glutathione <=> 2-(S-Glutathionyl)acetyl glutathione + Hydrochloric acid (R07094, EC 2.5.1.18). Catalysed by glutathione S-transferase kappa 1: LOC307234093.
- Chloroacetyl chloride => S-(2-Chloroacetyl)glutathione. Chloroacetyl chloride + Glutathione <=> S-(2-Chloroacetyl)glutathione + Hydrochloric acid (R07093, EC 2.5.1.18). Catalysed by glutathione S-transferase kappa 1: LOC307234093.
- Trichloroethene => S-(1,2-Dichlorovinyl)glutathione. Trichloroethene + Glutathione <=> S-(1,2-Dichlorovinyl)glutathione + Hydrochloric acid (R07100, EC 2.5.1.18). Catalysed by glutathione S-transferase kappa 1: LOC307234093.
- 2-Bromoacetaldehyde => S-(Formylmethyl)glutathione. 2-Bromoacetaldehyde + Glutathione <=> S-(Formylmethyl)glutathione + Hydrobromic acid (R07116, EC 2.5.1.18). Catalysed by glutathione S-transferase kappa 1: LOC307234093.
- 1,2-Dibromoethane => Glutathione episulfonium ion. 1,2-Dibromoethane + Glutathione + H+ <=> Glutathione episulfonium ion + 2 Hydrobromic acid (R07113, EC 2.5.1.18). Catalysed by glutathione S-transferase kappa 1: LOC307234093.
- Aflatoxin B1-exo-8,9-epoxide => Aflatoxin B1exo-8,9-epoxide-GSH. Aflatoxin B1-exo-8,9-epoxide + Glutathione <=> Aflatoxin B1exo-8,9-epoxide-GSH (R09409, EC 2.5.1.18). Catalysed by glutathione S-transferase kappa 1: LOC307234093.
- Aflatoxin B1-exo-8,9-epoxide => Aflatoxin B1 diol. Aflatoxin B1-exo-8,9-epoxide + H2O <=> Aflatoxin B1 diol (R09410, EC 3.3.2.9). Catalysed by microsomal epoxide hydrolase: ephx1.
- 1a,11b-Dihydro-4,9-dimethylbenz[a]anthra[3,4-b]oxirene => trans-3,4-Dihydro-3,4-dihydroxy-7,12-dimethylbenz[a]anthracene. 1a,11b-Dihydro-4,9-dimethylbenz[a]anthra[3,4-b]oxirene + H2O <=> trans-3,4-Dihydro-3,4-dihydroxy-7,12-dimethylbenz[a]anthracene (R09417, EC 3.3.2.9). Catalysed by microsomal epoxide hydrolase: ephx1.
- 7,12-Dimethylbenz[a]anthracene 5,6-oxide => trans-5,6-Dihydro-5,6-dihydroxy-7,12-dimethylbenz[a]anthracene. 7,12-Dimethylbenz[a]anthracene 5,6-oxide + H2O <=> trans-5,6-Dihydro-5,6-dihydroxy-7,12-dimethylbenz[a]anthracene (R09443, EC 3.3.2.9). Catalysed by microsomal epoxide hydrolase: ephx1.

Name of this pathway: Metabolism of xenobiotics by cytochrome P450 - Zeus faber (John dory)
KEGG pathway zfa00980
Class: Metabolism > Xenobiotics biodegradation and metabolism
